MapMan bin: Cytoskeleton organisation > microtubular network > microtubule Tubulin heterodimer formation > gamma-Tubulin Ring Complex (gamma-TuRC) > component GCP4
Species: Cardamine hirsuta
Database: MapMan bin assignment (PLAZA 5.0)
Identifier: 20.1.2.1.4
Parent bin: Cytoskeleton organisation > microtubular network > microtubule Tubulin heterodimer formation > gamma-Tubulin Ring Complex (gamma-TuRC)

Genes assigned to this bin (1):
- CARHR163650
